Vancomycin resistance - Paraburkholderia graminis
KEGG pathway pgp01502
Organism: Paraburkholderia graminis (Prokaryotes > Bacteria > Betaproteobacteria > Paraburkholderia)
Derived from the reference map by orthology, which does not show that the pathway is active here.
Class: Human Diseases > Drug resistance: antimicrobial

Genes:
CUJ91_28530: D-alanyl-D-alanine dipeptidase [K08641; EC 3.4.13.22]
CUJ91_15710: D-alanine--D-alanine ligase [K01921; EC 6.3.2.4]
alr (CUJ91_10360): alanine racemase [K01775; EC 5.1.1.1]
CUJ91_15740: UDP-N-acetylmuramoyl-tripeptide--D-alanyl-D-alanine ligase [K01929; EC 6.3.2.10]
CUJ91_15735: phospho-N-acetylmuramoyl-pentapeptide-transferase [K01000; EC 2.7.8.13]
murG (CUJ91_15720): undecaprenyldiphospho-muramoylpentapeptide beta-N-acetylglucosaminyltransferase [K02563; EC 2.4.1.227]
